Assembly of pre-replication complex

Organism: Musa acuminata
Source: Plant Reactome R-MAC-9640882

Inferred computationally, by protein orthology, from the curated rice pathway; names of forms and residue numbers follow that pathway's proteins.

Part of: G1/S transition

Steps (the source gives no order; links and order are inferred where one step's product is used by another):

Reaction 1: Binding of ORC at replication origin
Reaction: ATP + ORC1-6 + origin of replication => Origin of replication:ORC1-6
Compartment: nucleoplasm
Where:
  ORC1-6 = complex of Ma08_g31710, Ma10_g19360, Ma02_g19630, Ma09_g22210, Ma09_g09120, Ma11_g11320
  Origin of replication:ORC1-6 = complex of ORC1-6, origin of replication
Leads to: step 2

Reaction 2: Recruitment of Cdc6 and CDT1
Reaction: Homologues of CDT1 + Ma06_g35730 + Origin of replication:ORC1-6 => ORC:origin:CDT1:Cdc6
Compartment: nucleoplasm
Where:
  Homologues of CDT1 = any of Ma10_g10070, Ma09_g25670
  ORC:origin:CDT1:Cdc6 = complex of Homologues of CDT1, Ma06_g35730, Origin of replication:ORC1-6
Leads to: step 3

Reaction 3: Loading of MCM2-7
Reaction: MCM2-7 + ATP + ORC:origin:CDT1:Cdc6 => ADP + Pre-RC + Homologues of CDT1
Compartment: nucleoplasm
Where:
  MCM2-7 = complex of Homologues of MCM2, Ma08_g26580, Ma01_g16970, Ma10_g30700, Ma06_g15460, MCM7
  Homologues of MCM2 = any of Ma09_g27520, Ma09_g27530
  Pre-RC = complex of 2 MCM2-7, ORC1-6, Ma06_g35730
Leads to: step 2
Leads on, in another pathway, to: Displacement of CDC6 from pre-replication complex (in Activation of pre-replication complex); MCM2-7 mediated fork unwinding (in DNA replication Initiation)

Genes (16): MCM7, Ma01_g16970, Ma02_g19630, Ma06_g15460, Ma06_g35730, Ma08_g26580, Ma08_g31710, Ma09_g09120, Ma09_g22210, Ma09_g25670, Ma09_g27520, Ma09_g27530, Ma10_g10070, Ma10_g19360, Ma10_g30700, Ma11_g11320